Pathway: Selenocompound metabolism - Borrelia puertoricensis
KEGG pathway bpur00450
Organism: Borrelia puertoricensis (Prokaryotes > Bacteria > Spirochaetota > Borrelia)
The steps and any description are KEGG's general ones. This genome's genes are matched to them by orthology.
Class: Metabolism > Metabolism of other amino acids

Reactions:
- L-Selenocysteine => L-Alanine + Hydrogen selenide. L-Selenocysteine + Reduced acceptor <=> Hydrogen selenide + L-Alanine + Acceptor (R03599, EC 4.4.1.16). Catalysed by cysteine desulfurase / selenocysteine lyase: bpuSUM_000084.
- L-Selenomethionine => Selenomethionyl-tRNA(Met). ATP + L-Selenomethionine + tRNA(Met) <=> AMP + Diphosphate + Selenomethionyl-tRNA(Met) (R04773, EC 6.1.1.10). Catalysed by methionyl-tRNA synthetase: metG (bpuSUM_000590).
- Selenite => Hydrogen selenide. Hydrogen selenide + 3 NADP+ + 3 H2O <=> Selenite + 3 NADPH + 5 H+ (R03596, EC 1.8.1.9). Catalysed by thioredoxin reductase (NADPH): trxB (bpuSUM_000516).
- Methylselenic acid => Methaneselenol. 2 NADPH + 2 H+ + Methylselenic acid <=> 2 NADP+ + 2 H2O + Methaneselenol (R09372, EC 1.8.1.9). Catalysed by thioredoxin reductase (NADPH): trxB.
